D-ribose degradation in Corynebacterium pseudopelargi

Class: Carbohydrate metabolism. Proteins placed by automatic annotation (unreviewed entries).

Sub-pathway: D-ribose 5-phosphate from beta-D-ribopyranose
Step 2 of 2: ribokinase (EC 2.7.1.15). Genes: rbsK (CPPEL_08745, A0A3G6IVY8)
  D-ribose + ATP = D-ribose 5-phosphate + ADP + H(+) [RHEA:13697]
